Pathway: Streptomycin biosynthesis - Borreliella garinii CIP 103362
KEGG pathway bgc00521
Organism: Borreliella garinii CIP 103362 (Prokaryotes > Bacteria > Spirochaetota > Borreliella)
Projected from a reference pathway through KEGG orthologs, so not all of it need apply to this organism.
Class: Metabolism > Biosynthesis of other secondary metabolites

Reactions
* D-Glucose 1-phosphate <=> D-Glucose 6-phosphate (R08639, EC 5.4.2.2). Catalysed by phosphoglucomutase: BLA33_04250.
* 1D-myo-Inositol 3-phosphate => myo-Inositol. 1D-myo-Inositol 3-phosphate + H2O <=> myo-Inositol + Orthophosphate (R01187, EC 3.1.3.25). Catalysed by myo-inositol-1(or 4)-monophosphatase: BLA33_01660.
